UDP-alpha-D-xylose biosynthesis in Owenia fusiformis

Class: Nucleotide-sugar biosynthesis. Proteins placed by automatic annotation (unreviewed entries).

Sub-pathway: UDP-alpha-D-xylose from UDP-alpha-D-glucuronate
Step 1 of 1: UDP-glucuronate decarboxylase (EC 4.1.1.35). Genes: OFUS_LOCUS8237 (A0A8J1Y1D1)
  UDP-alpha-D-glucuronate + H(+) = UDP-alpha-D-xylose + CO2 [RHEA:23916]
